L-proline biosynthesis in Talaromyces atroroseus

Class: Amino-acid biosynthesis. Proteins placed by automatic annotation (unreviewed entries).

Sub-pathway: L-glutamate 5-semialdehyde from L-glutamate
Step 2 of 2: glutamate-5-semialdehyde dehydrogenase (EC 1.2.1.41). Genes: UA08_04379 (A0A1Q5Q8H1)
  L-glutamate 5-semialdehyde + phosphate + NADP(+) = L-glutamyl 5-phosphate + NADPH + H(+) [RHEA:19541]

Sub-pathway: L-glutamate 5-semialdehyde from L-ornithine
Step 1 of 1: ornithine aminotransferase (EC 2.6.1.13). Genes: UA08_01618 (A0A1Q5Q9T5), UA08_08302 (A0A225A7A4), UA08_08132 (A0A225AHE0)
  a 2-oxocarboxylate + L-ornithine = L-glutamate 5-semialdehyde + an L-alpha-amino acid [RHEA:13877]

Sub-pathway: L-proline from L-glutamate 5-semialdehyde
Step 1 of 1: pyrroline-5-carboxylate reductase (EC 1.5.1.2). Genes: UA08_03004 (A0A225ASD1)
  L-proline + NADP(+) = (S)-1-pyrroline-5-carboxylate + NADPH + 2 H(+) [RHEA:14109]
